Lipopolysaccharide biosynthesis in Litorivicinus lipolyticus

Class: Bacterial outer membrane biogenesis. Proteins placed by automatic annotation (unreviewed entries).

Member: 3-deoxy-8-phosphooctulonate synthase (EC 2.5.1.55). Genes: kdsA (GH975_05040, A0A5Q2QDA3)
  D-arabinose 5-phosphate + phosphoenolpyruvate + H2O = 3-deoxy-alpha-D-manno-2-octulosonate-8-phosphate + phosphate [RHEA:14053]
